Organism: Fragaria vesca
Source: MapMan bin assignment (PLAZA 5.0)

Genes assigned to this bin (1):
- FvH4_6g38730

MapMan bin: Multi-process regulation > Rop-GTPase regulatory system > RopGEF guanine nucleotide exchange factor activities > exchange factor (SWAP70)
Identifier: 27.4.3.3
Parent bin: Multi-process regulation > Rop-GTPase regulatory system > RopGEF guanine nucleotide exchange factor activities
